# Novobiocin biosynthesis - Candidatus Thiothrix sulfatifontis
KEGG pathway tsj00401
Organism: Candidatus Thiothrix sulfatifontis (Prokaryotes > Bacteria > other Gammaproteobacteria > Thiothrix)
Projected from a reference pathway through KEGG orthologs, so not all of it need apply to this organism.
Only part of this genome's gene assignments is listed here.
Class: Metabolism > Biosynthesis of other secondary metabolites

Reactions:
- L-Tyrosine <=> 3-(4-Hydroxyphenyl)pyruvate. L-Tyrosine + 2-Oxoglutarate <=> 3-(4-Hydroxyphenyl)pyruvate + L-Glutamate (R00734, EC 2.6.1.1, 2.6.1.9). Catalysed by aspartate aminotransferase: L3K52_11185; histidinol-phosphate aminotransferase: hisC (L3K52_11380), hisC (L3K52_16520).
